UDP-N-acetyl-alpha-D-glucosamine biosynthesis in Metschnikowia aff. pulcherrima

Class: Nucleotide-sugar biosynthesis. Proteins placed by automatic annotation (unreviewed entries).

Sub-pathway: N-acetyl-alpha-D-glucosamine 1-phosphate from alpha-D-glucosamine 6-phosphate (route I)
Step 1 of 2: glucosamine-phosphate N-acetyltransferase (EC 2.3.1.4). Genes: MPUL0B01890 (METSCH_B01890, A0A4P6XKH0)
  D-glucosamine 6-phosphate + acetyl-CoA = N-acetyl-D-glucosamine 6-phosphate + CoA + H(+) [RHEA:10292]
Step 2 of 2: phosphoacetylglucosamine mutase (EC 5.4.2.3). Genes: MPUL0D00330 (METSCH_D00330, A0A4P6XRL0)
  N-acetyl-alpha-D-glucosamine 1-phosphate = N-acetyl-D-glucosamine 6-phosphate [RHEA:23804]
